CTP biosynthesis via de novo pathway in Eubacterium ramulus

Class: Pyrimidine metabolism. Proteins placed by automatic annotation (unreviewed entries).

Sub-pathway: UDP from UMP (UMPK route)
Step 1 of 1: UMP kinase (EC 2.7.4.22). Genes: pyrH (LG34_04345, A0A173UQF3)
  UMP + ATP = UDP + ADP [RHEA:24400]

Sub-pathway: CTP from UDP
Step 2 of 2: CTP synthase (glutamine hydrolyzing) (EC 6.3.4.2). Genes: pyrG (LG34_14240, A0A2V1JQD4)
  UTP + L-glutamine + ATP + H2O = CTP + L-glutamate + ADP + phosphate + 2 H(+) [RHEA:26426]
  UTP + NH4(+) + ATP = CTP + ADP + phosphate + 2 H(+) [RHEA:16597]
  L-glutamine + H2O = L-glutamate + NH4(+) [RHEA:15889]
